L-valine biosynthesis in Melanomma pulvis-pyrius CBS 109.77

Class: Amino-acid biosynthesis. Proteins placed by automatic annotation (unreviewed entries).

Sub-pathway: L-valine from pyruvate
Step 1 of 4: acetolactate synthase (EC 2.2.1.6). Genes: K505DRAFT_369004 (A0A6A6WNE1)
  2 pyruvate + H(+) = (2S)-2-acetolactate + CO2 [RHEA:25249]
Step 2 of 4: ketol-acid reductoisomerase (NADP(+)) (EC 1.1.1.86); ketol-acid reductoisomerase [NAD(P)(+)] (EC 1.1.1.383). Genes: K505DRAFT_408551 (A0A6A6XA05)
  (2R)-2,3-dihydroxy-3-methylbutanoate + NADP(+) = (2S)-2-acetolactate + NADPH + H(+) [RHEA:22068]
  (2R,3R)-2,3-dihydroxy-3-methylpentanoate + NADP(+) = (S)-2-ethyl-2-hydroxy-3-oxobutanoate + NADPH + H(+) [RHEA:13493]
Step 3 of 4: dihydroxy-acid dehydratase (EC 4.2.1.9). Genes: K505DRAFT_376930 (A0A6A6X5M2), K505DRAFT_362917 (A0A6A6X9E3)
  (2R,3R)-2,3-dihydroxy-3-methylpentanoate = (S)-3-methyl-2-oxopentanoate + H2O [RHEA:27694]
  (2R)-2,3-dihydroxy-3-methylbutanoate = 3-methyl-2-oxobutanoate + H2O [RHEA:24809]

Not placed at a step:
Other members. Genes: K505DRAFT_404819 (A0A6A6XRI9)
